Phosphatidylethanolamine biosynthesis in Sphingorhabdus pulchriflava

Class: Phospholipid metabolism. Proteins placed by automatic annotation (unreviewed entries).

Sub-pathway: phosphatidylethanolamine from CDP-diacylglycerol
Step 2 of 2: phosphatidylserine decarboxylase (EC 4.1.1.65). Genes: psd (DXH95_04510, A0A371BGF7)
  a 1,2-diacyl-sn-glycero-3-phospho-L-serine + H(+) = a 1,2-diacyl-sn-glycero-3-phosphoethanolamine + CO2 [RHEA:20828]
